# External stimuli response > temperature > heat response > transcriptional regulator (HsfA1)

Organism: Lotus japonicus
Source: MapMan bin assignment (PLAZA 5.0)

Genes assigned to this bin (2):
- Lj2g0013746
- Lj3g0023839

Identifier: 26.4.2.1
Parent bin: External stimuli response > temperature > heat response
